A KEGG organism pathway
Organism: Vibrio cyclitrophicus (Prokaryotes > Bacteria > other Gammaproteobacteria > Vibrio)
Genes are placed on KEGG's reference pathway by orthology. The organism may not use every step.

Reactions
Phosphonoacetaldehyde => Acetaldehyde. Phosphonoacetaldehyde + H2O <=> Acetaldehyde + Orthophosphate (R00747, EC 3.11.1.1). Catalysed by phosphonoacetaldehyde hydrolase: FAZ90_16035.
2-Aminoethylphosphonate => Phosphonoacetaldehyde. 2-Aminoethylphosphonate + Pyruvate <=> Phosphonoacetaldehyde + L-Alanine (R04152, EC 2.6.1.37). Catalysed by 2-aminoethylphosphonate-pyruvate transaminase: phnW (FAZ90_16025).

This pathway is Phosphonate and phosphinate metabolism - Vibrio cyclitrophicus.
KEGG pathway vcc00440
Class: Metabolism > Metabolism of other amino acids
